A KEGG organism pathway
Organism: Lingula anatina (Eukaryotes > Animals > other Protostomes > Brachiopoda)
The steps and any description are KEGG's general ones. This genome's genes are matched to them by orthology.

[Genes]
106150785: collagen alpha-2(XI) chain [K06236]
106151324: collagen alpha-1(I) chain-like [K06236]
106176182: collagen alpha-1(I) chain [K06236]
106178221: collagen alpha-2(I) chain [K06236]
106176181: collagen alpha-1(I) chain [K19720]
106176183: collagen alpha-1(III) chain [K19720]
106181001: collagen alpha-1(I) chain [K19720]
106152536: collagen alpha-1(I) chain [K19721]
106159213: collagen alpha-1(I) chain-like [K19721]
106177514: collagen alpha-1(I) chain-like [K19721]
LOC106168489 (106168489): collagen alpha-1(I) chain isoform X1 [K08131]
LOC106173996 (106173996): uncharacterized protein LOC106173996 isoform X1 [K06238]
LOC106176979 (106176979): uncharacterized protein LOC106176979 isoform X1 [K06238]
106176517: cartilage oligomeric matrix protein-like [K04659]
106171081: fibrillin-2 [K23342]
106169060: uncharacterized protein LOC106169060 [K06237]
106172323: collagen alpha-5(IV) chain [K06237]
106173724: collagen alpha-5(IV) chain-like [K06237]
106177183: collagen alpha-5(IV) chain [K06237]
106177184: collagen alpha-2(IV) chain isoform X1 [K06237]
LOC106153499 (106153499): fibulin-1 isoform X1 [K17307]
106154277: fibulin-2-like [K17307]
106154584: matrilin-2 isoform X1 [K17307]
106156271: fibrillin-1-like [K17307]
LOC106174588 (106174588): multiple epidermal growth factor-like domains protein 6 [K17307]
LOC106155689 (106155689): nidogen-1 isoform X1 [K06826]
106167859: syndecan-4 [K16336]
106163871: laminin subunit alpha-2 isoform X1 [K05637]
LOC106158252 (106158252): integrin alpha-4 [K06483]
LOC106165193 (106165193): integrin alpha-8 [K06584]
106166147: integrin beta-PS [K05719]
106155859: talin-1 isoform X1 [K06271]
106163355: talin-1-like [K06271]
106162396: vinculin [K05700]
106174129: vinculin-like [K05700]
106155868: actin, adductor muscle [K05692]
106159426: actin, adductor muscle [K05692]
106161464: actin, cytoplasmic 2 [K05692]
106164072: actin, adductor muscle-like [K05692]
106167998: actin, cytoplasmic isoform X1 [K05692]
106171767: actin-1 [K05692]
106173866: actin, cytoplasmic 2 [K05692]
106173291: dystroglycan isoform X1 [K06265]
106153591: epsilon-sarcoglycan-like [K12565]
106169857: beta-sarcoglycan [K12566]
106178038: beta-sarcoglycan-like [K12566]
106153055: zeta-sarcoglycan [K12563]
106164768: zeta-sarcoglycan-like isoform X1 [K12563]
106152855: uncharacterized protein LOC106152855 [K22194]
LOC106169229 (106169229): uncharacterized protein LOC106169229 isoform X1 [K22194]
106175622: dystrophin isoform X1 [K10366]
106173166: beta-1-syntrophin [K24064]
106179374: beta-2-syntrophin-like [K24064]
106151073: sodium/potassium-transporting ATPase subunit alpha isoform X1 [K01539; EC 7.2.2.13]
106170273: sodium/potassium-transporting ATPase subunit alpha isoform X1 [K01539; EC 7.2.2.13]
106155354: sodium/potassium-transporting ATPase subunit beta-like [K01540]
106156532: sodium/potassium-transporting ATPase subunit beta-2 [K01540]
106156550: sodium/potassium-transporting ATPase subunit beta-2 [K01540]
106174722: sodium/potassium-transporting ATPase subunit beta-1 [K01540]
106175101: sodium/potassium-transporting ATPase subunit beta [K01540]
106175284: spectrin alpha chain-like isoform X1 [K06114]
LOC106171059 (106171059): spectrin beta chain, non-erythrocytic 5-like [K06115]
LOC106173727 (106173727): spectrin beta chain-like [K06115]
106173731: spectrin beta chain [K06115]
106168603: muscle LIM protein Mlp84B [K09377]
106168235: myosin heavy chain, striated muscle isoform X1 [K17751]
106166327: myosin-10-like [K10352]
106172483: troponin T isoform X1 [K12046]
106170578: tropomyosin-2 isoform X1 [K10373]
112042720: tropomyosin-2-like [K10373]
106161274: titin [K12567; EC 2.7.11.1]
106175220: F-actin-capping protein subunit alpha-2-like [K10364]
106155560: F-actin-capping protein subunit beta-like [K10365]
106155562: F-actin-capping protein subunit beta isoform X1 [K10365]
106160422: LIM domain-binding protein 3 isoform X1 [K19867]
106172399: tropomodulin-1 [K10370]
LOC106153143 (106153143): formin-like protein CG32138 [K23957]
LOC106151447 (106151447): inverted formin-2 [K23958]
LOC106153007 (106153007): inverted formin-2-like [K23958]
106160456: disheveled-associated activator of morphogenesis 2-like [K04512]
LOC106170101 (106170101): disheveled-associated activator of morphogenesis 1-A-like [K04512]
106150523: protein diaphanous homolog 2-like [K05741]
106165794: protein diaphanous homolog 2 [K05741]
106156110: enolase-like [K01689; EC 4.2.1.11]
106159356: enolase [K01689; EC 4.2.1.11]
106166132: titin isoform X1 [K09255]
106181987: AMP deaminase 2 [K01490; EC 3.5.4.6]
106156537: nesprin-1-like isoform X1 [K19326]
106170507: nesprin-1 [K19326]
LOC106163390 (106163390): transmembrane protein 43 isoform X1 [K27488]
106168012: transmembrane protein 43-like isoform X1 [K27488]
LOC106157959 (106157959): delta(14)-sterol reductase isoform X1 [K19532; EC 1.3.1.70]
106157960: lamin-B receptor-like [K19532; EC 1.3.1.70]
LOC106169637 (106169637): lamin-B receptor [K19532; EC 1.3.1.70]
106150457: lamin-B1 isoform X1 [K07611]

The pathway described above: Cytoskeleton in muscle cells - Lingula anatina
KEGG pathway lak04820
Class: Cellular Processes > Cell motility
